Pathway: Folate transport and metabolism - Apaloderma vittatum (bar-tailed trogon)
KEGG pathway avit04981
Organism: Apaloderma vittatum (bar-tailed trogon) (Eukaryotes > Animals > Birds > other Telluraves)
Genes are placed on KEGG's reference pathway by orthology. The organism may not use every step.
Only part of this genome's gene assignments is listed here.
Class: Organismal Systems > Digestive system

## Genes
104278237: dihydrofolate reductase [K00287; EC 1.5.1.3]
MTHFD1 (104267930): C-1-tetrahydrofolate synthase, cytoplasmic [K00288; EC 1.5.1.5, 3.5.4.9, 6.3.4.3]
104268516: betaine-homocysteine S-methyltransferase [K00544; EC 2.1.1.5]
MTR (104271559): methionine synthase isoform X1 [K00548; EC 2.1.1.13]
TYMS (104274504): thymidylate synthase [K00560; EC 2.1.1.45]
SHMT1 (104280197): serine hydroxymethyltransferase, cytosolic [K00600; EC 2.1.2.1]
MTHFS (104273485): 5-formyltetrahydrofolate cyclo-ligase [K01934; EC 6.3.3.2]
104272445: solute carrier organic anion transporter family, member 1B [K05043]
ABCC1 (104278929): ATP-binding cassette, subfamily C (CFTR/MRP), member 1 [K05665; EC 7.6.2.3]
ABCC2 (104280900): ATP-binding cassette, subfamily C (CFTR/MRP), member 2 [K05666]
ABCC3 (104281262): ATP-binding cassette, subfamily C (CFTR/MRP), member 3 [K05667]
ABCG2 (104268145): ATP-binding cassette sub-family G member 2 isoform X1 [K05681]
104268591: ATP-binding cassette sub-family G member 2-like [K05681]
104268287: riboflavin-binding protein-like [K13649]
104274696: folate receptor gamma-like [K13649]
104280449: glutamate carboxypeptidase 2-like [K14592; EC 3.4.17.21]
SLC19A1 (104280549): solute carrier family 19 (folate transporter), member 1 [K14609]
SLC46A1 (104278941): MFS transporter, PCFT/HCP family, solute carrier family 46 (folate transporter), member 1 [K14613]
MTHFR (104269937): methylenetetrahydrofolate reductase [K25004; EC 1.5.1.53]
